Cellular respiration > glycolysis > methylglyoxal degradation
Chenopodium quinoa, MapMan bin assignment (PLAZA 5.0)

Identifier: 2.1.2
Parent bin: Cellular respiration > glycolysis
Child terms with annotated genes: Cellular respiration > glycolysis > methylglyoxal degradation > lactoyl-glutathione lyase (GLX1) (11); Cellular respiration > glycolysis > methylglyoxal degradation > hydroxy-acyl-glutathione hydrolase (GLX2) (4); Cellular respiration > glycolysis > methylglyoxal degradation > glutathione-independent glyoxalase (GLY-III) (1); Cellular respiration > glycolysis > methylglyoxal degradation > D-lactate dehydrogenase (2)

Cellular respiration > glycolysis > methylglyoxal degradation > lactoyl-glutathione lyase (GLX1) (11):
- LOC110693342 (probable lactoylglutathione lyase, chloroplastic)
- AUR62012719
- LOC110731323 (putative lactoylglutathione lyase)
- LOC110730918 (lactoylglutathione lyase)
- LOC110711409 (putative lactoylglutathione lyase)
- LOC110703040 (putative lactoylglutathione lyase)
- AUR62021447
- AUR62014938
- AUR62010935
- LOC110705588 (probable lactoylglutathione lyase, chloroplastic)
- AUR62029205

Cellular respiration > glycolysis > methylglyoxal degradation > hydroxy-acyl-glutathione hydrolase (GLX2) (4):
LOC110717849, LOC110727082, LOC110738776, LOC110718083

Cellular respiration > glycolysis > methylglyoxal degradation > glutathione-independent glyoxalase (GLY-III) (1):
AUR62004752

Cellular respiration > glycolysis > methylglyoxal degradation > D-lactate dehydrogenase (2):
LOC110688847 LOC110739848
